Betaine biosynthesis via choline pathway in Tabrizicola piscis

Class: Amine and polyamine biosynthesis. Proteins placed by automatic annotation (unreviewed entries).

Sub-pathway: betaine aldehyde from choline (cytochrome c reductase route)
Step 1 of 1: choline dehydrogenase (EC 1.1.99.1). Genes: betA (EI545_06440, A0A3S8U4M8)
  choline + A = betaine aldehyde + AH2 [RHEA:17433]

Not placed at a step:
Other members. Genes: betI (EI545_06445, A0A3S8U4H7)
